A KEGG organism pathway
Organism: Sutterella megalosphaeroides (Prokaryotes > Bacteria > Betaproteobacteria > Sutterella)
Genes are placed on KEGG's reference pathway by orthology. The organism may not use every step.
Only part of this genome's gene assignments is listed here.

Reaction sequence 1
(1) Phosphatidate => CDP-diacylglycerol. CTP + Phosphatidate <=> Diphosphate + CDP-diacylglycerol (R01799, EC 2.7.7.41). Catalysed by phosphatidate cytidylyltransferase: SUTMEG_08110, cdsA2 (SUTMEG_21000).
(2) CDP-diacylglycerol => Phosphatidylserine. CDP-diacylglycerol + L-Serine <=> CMP + Phosphatidylserine (R01800, EC 2.7.8.8). Catalysed by CDP-diacylglycerol---serine O-phosphatidyltransferase: SUTMEG_18060.
(3) Phosphatidylserine => Phosphatidylethanolamine. Phosphatidylserine <=> Phosphatidylethanolamine + CO2 (R02055, EC 4.1.1.65). Catalysed by phosphatidylserine decarboxylase: psd (SUTMEG_18070).

Further reactions
  1,2-Diacyl-sn-glycerol => Phosphatidate. ATP + 1,2-Diacyl-sn-glycerol <=> ADP + Phosphatidate (R02240, EC 2.7.1.107). Catalysed by diacylglycerol kinase (ATP): dgkA (SUTMEG_20480).
  sn-Glycero-3-phosphocholine => sn-Glycerol 3-phosphate + Choline. sn-Glycero-3-phosphocholine + H2O <=> Choline + sn-Glycerol 3-phosphate (R01030, EC 3.1.4.46). Catalysed by glycerophosphoryl diester phosphodiesterase: ugpQ (SUTMEG_18520).
  1-Acyl-sn-glycerol 3-phosphate => Phosphatidate. Phosphatidate + CoA <=> 1-Acyl-sn-glycerol 3-phosphate + Acyl-CoA (R02241, EC 2.3.1.51). Catalysed by 1-acyl-sn-glycerol-3-phosphate acyltransferase: SUTMEG_00360, SUTMEG_00550.
  sn-Glycerol 3-phosphate <=> Glycerone phosphate. sn-Glycerol 3-phosphate + FAD <=> Glycerone phosphate + FADH2 (R00848, EC 1.1.5.3). Catalysed by glycerol-3-phosphate dehydrogenase: glpA (SUTMEG_03570).
  sn-Glycero-3-phosphoethanolamine => Ethanolamine + sn-Glycerol 3-phosphate. sn-Glycero-3-phosphoethanolamine + H2O <=> Ethanolamine + sn-Glycerol 3-phosphate (R01470, EC 3.1.4.46). Catalysed by glycerophosphoryl diester phosphodiesterase: ugpQ.
  CDP-diacylglycerol => Phosphatidylglycerophosphate. CDP-diacylglycerol + sn-Glycerol 3-phosphate <=> CMP + Phosphatidylglycerophosphate (R01801, EC 2.7.8.5). Catalysed by CDP-diacylglycerol---glycerol-3-phosphate 3-phosphatidyltransferase: pgsA (SUTMEG_15900).
  Phosphatidylglycerophosphate => Phosphatidylglycerol. Phosphatidylglycerophosphate + H2O <=> Phosphatidylglycerol + Orthophosphate (R02029, EC 3.1.3.27). Catalysed by phosphatidylglycerophosphatase A: pgpA (SUTMEG_03750).
  Phosphatidylglycerol => Cardiolipin. 2 Phosphatidylglycerol <=> Cardiolipin + Glycerol (R07390, EC 2.7.8.-). Catalysed by cardiolipin synthase A/B: clsA (SUTMEG_02740).

Name of this pathway: Glycerophospholipid metabolism - Sutterella megalosphaeroides
KEGG pathway sutt00564
Class: Metabolism > Lipid metabolism

Modules complete in this genome
  Phosphatidylethanolamine (PE) biosynthesis, PA => PS => PE (M00093)
